DUMP biosynthesis in Vreelandella subterranea

Class: Pyrimidine metabolism. Proteins placed by automatic annotation (unreviewed entries).

Sub-pathway: dUMP from dCTP (dUTP route)
Step 1 of 2: dCTP deaminase (EC 3.5.4.13). Genes: dcd (SAMN04487958_109112, A0A1H9VHA6)
  dCTP + H2O + H(+) = dUTP + NH4(+) [RHEA:22680]
Step 2 of 2: dUTP diphosphatase (EC 3.6.1.23). Genes: dut (SAMN04487958_106148, A0A1H9U9K7)
  dUTP + H2O = dUMP + diphosphate + H(+) [RHEA:10248]
